L-proline biosynthesis in Ascosphaera apis ARSEF 7405

Class: Amino-acid biosynthesis. Proteins placed by automatic annotation (unreviewed entries).

Sub-pathway: L-glutamate 5-semialdehyde from L-glutamate
Step 2 of 2: glutamate-5-semialdehyde dehydrogenase (EC 1.2.1.41). Genes: AAP_00605 (A0A162IPQ7)
  L-glutamate 5-semialdehyde + phosphate + NADP(+) = L-glutamyl 5-phosphate + NADPH + H(+) [RHEA:19541]

Sub-pathway: L-glutamate 5-semialdehyde from L-ornithine
Step 1 of 1: ornithine aminotransferase (EC 2.6.1.13). Genes: AAP_03721 (A0A167XYC1)
  a 2-oxocarboxylate + L-ornithine = L-glutamate 5-semialdehyde + an L-alpha-amino acid [RHEA:13877]
